# Folate biosynthesis - Haloprofundus sp. MHR1
KEGG pathway halm00790
Organism: Haloprofundus sp. MHR1 (Prokaryotes > Archaea > Methanobacteriota > Haloprofundus)
Derived from the reference map by orthology, which does not show that the pathway is active here.
Class: Metabolism > Metabolism of cofactors and vitamins

## Molybdenum cofactor biosynthesis, GTP => molybdenum cofactor (module M00880, complete in this genome)
(1) GTP => (8S)-3',8-Cyclo-7,8-dihydroguanosine 5'-triphosphate. GTP + S-Adenosyl-L-methionine + Reduced acceptor <=> (8S)-3',8-Cyclo-7,8-dihydroguanosine 5'-triphosphate + 5'-Deoxyadenosine + L-Methionine + Acceptor (R09394, EC 4.1.99.22). Catalysed by GTP 3',8-cyclase: moaA (FCF25_04945).
(2) (8S)-3',8-Cyclo-7,8-dihydroguanosine 5'-triphosphate => Precursor Z. (8S)-3',8-Cyclo-7,8-dihydroguanosine 5'-triphosphate + H2O <=> Precursor Z + Diphosphate (R11372, EC 4.6.1.17). Catalysed by cyclic pyranopterin monophosphate synthase: moaC (FCF25_14225).
(3) Precursor Z => Molybdopterin. Precursor Z + 2 Thiocarboxy-[sulfur-carrier protein] <=> Molybdopterin + 2 Sulfur-carrier protein (R09395, EC 2.8.1.12). Catalysed by molybdopterin synthase catalytic subunit: FCF25_01090.
(4) Molybdopterin => Adenylated molybdopterin. ATP + Molybdopterin <=> Diphosphate + Adenylated molybdopterin (R09726, EC 2.7.7.75). Catalysed by molybdopterin adenylyltransferase: FCF25_03940.
(5) Adenylated molybdopterin => Molybdoenzyme molybdenum cofactor. Adenylated molybdopterin + Molybdate <=> Molybdoenzyme molybdenum cofactor + AMP + H2O (R09735, EC 2.10.1.1). Catalysed by molybdopterin molybdotransferase: FCF25_03670, FCF25_03675.

## Further reactions
7,8-Dihydroneopterin => 6-(Hydroxymethyl)-7,8-dihydropterin. 7,8-Dihydroneopterin <=> Glycolaldehyde + 6-(Hydroxymethyl)-7,8-dihydropterin (R03504, EC 4.1.2.25). Catalysed by dihydroneopterin aldolase: FCF25_09345.
6-(Hydroxymethyl)-7,8-dihydropterin => 6-Hydroxymethyl-7,8-dihydropterin diphosphate. ATP + 6-(Hydroxymethyl)-7,8-dihydropterin <=> AMP + 6-Hydroxymethyl-7,8-dihydropterin diphosphate (R03503, EC 2.7.6.3). Catalysed by 2-amino-4-hydroxy-6-hydroxymethyldihydropteridine diphosphokinase: FCF25_05810.
6-(Hydroxymethyl)-7,8-dihydropterin => Dihydropteroate. 6-(Hydroxymethyl)-7,8-dihydropterin + 4-Aminobenzoate <=> Dihydropteroate + H2O (R03066, EC 2.5.1.15). Catalysed by dihydropteroate synthase: folP (FCF25_05805); dihydrofolate synthase / dihydropteroate synthase: folP (FCF25_11735).
6-Hydroxymethyl-7,8-dihydropterin diphosphate => Dihydropteroate. 6-Hydroxymethyl-7,8-dihydropterin diphosphate + 4-Aminobenzoate <=> Diphosphate + Dihydropteroate (R03067, EC 2.5.1.15). Catalysed by dihydropteroate synthase: folP; dihydrofolate synthase / dihydropteroate synthase: folP.
Dihydropteroate => Dihydrofolate. ATP + Dihydropteroate + L-Glutamate <=> ADP + Orthophosphate + Dihydrofolate (R02237, EC 6.3.2.12). Catalysed by dihydrofolate synthase / dihydropteroate synthase: folP.
Dihydrofolate <=> Tetrahydrofolate. Tetrahydrofolate + NAD+ <=> Dihydrofolate + NADH + H+ (R00936, EC 1.5.1.3). Catalysed by dihydrofolate reductase: FCF25_05900.
Dihydrofolate <=> Tetrahydrofolate. Tetrahydrofolate + NADP+ <=> Dihydrofolate + NADPH + H+ (R00939, EC 1.5.1.3). Catalysed by dihydrofolate reductase: FCF25_05900.
7,8-Dihydroneopterin 3'-triphosphate => 6-Carboxy-5,6,7,8-tetrahydropterin. 7,8-Dihydroneopterin 3'-triphosphate + H2O <=> 6-Carboxy-5,6,7,8-tetrahydropterin + Acetaldehyde + Triphosphate (R09959, EC 4.1.2.50). Catalysed by 6-pyruvoyltetrahydropterin/6-carboxytetrahydropterin synthase: FCF25_00140, FCF25_13040.
6-Carboxy-5,6,7,8-tetrahydropterin => 7-Carboxy-7-carbaguanine. 6-Carboxy-5,6,7,8-tetrahydropterin <=> 7-Carboxy-7-carbaguanine + Ammonia (R10002, EC 4.3.99.3). Catalysed by 7-carboxy-7-deazaguanine synthase: FCF25_00135.
7-Carboxy-7-carbaguanine => 7-Cyano-7-carbaguanine. 2 ATP + Ammonia + 7-Carboxy-7-carbaguanine <=> 2 AMP + 2 Diphosphate + 7-Cyano-7-carbaguanine (R09978, EC 6.3.4.20). Catalysed by 7-cyano-7-deazaguanine synthase: queC (FCF25_00130).
7,8-Dihydroneopterin 3'-triphosphate => 6-Pyruvoyltetrahydropterin. 7,8-Dihydroneopterin 3'-triphosphate <=> 6-Pyruvoyltetrahydropterin + Triphosphate (R04286, EC 4.2.3.12). Catalysed by 6-pyruvoyltetrahydropterin/6-carboxytetrahydropterin synthase: FCF25_00140, FCF25_13040.
GTP => 7,8-Dihydroneopterin 2',3'-cyclic phosphate. GTP + H2O <=> 7,8-Dihydroneopterin 2',3'-cyclic phosphate + Formate + Diphosphate (R10348, EC 3.5.4.39). Catalysed by GTP cyclohydrolase IV: FCF25_03475.
Dihydrofolate <=> Folate. Dihydrofolate + NAD+ <=> Folate + NADH + H+ (R02235, EC 1.5.1.3). Catalysed by dihydrofolate reductase: FCF25_05900.
Folate => Tetrahydrofolate. Tetrahydrofolate + 2 NAD+ <=> Folate + 2 NADH + 2 H+ (R00937, EC 1.5.1.3). Catalysed by dihydrofolate reductase: FCF25_05900.
Folate => Tetrahydrofolate. Tetrahydrofolate + 2 NADP+ <=> Folate + 2 NADPH + 2 H+ (R00940, EC 1.5.1.3). Catalysed by dihydrofolate reductase: FCF25_05900.
Dihydrofolate <=> Folate. Dihydrofolate + NADP+ <=> Folate + NADPH + H+ (R02236, EC 1.5.1.3). Catalysed by dihydrofolate reductase: FCF25_05900.
4a-Hydroxytetrahydrobiopterin => Dihydrobiopterin. 4a-Hydroxytetrahydrobiopterin <=> Dihydrobiopterin + H2O (R04734, EC 4.2.1.96). Catalysed by 4a-hydroxytetrahydrobiopterin dehydratase: FCF25_03650.
7,8-Dihydrobiopterin => Tetrahydrobiopterin. Tetrahydrobiopterin + NADP+ <=> 7,8-Dihydrobiopterin + NADPH + H+ (R11765, EC 1.5.1.3). Catalysed by dihydrofolate reductase: FCF25_05900.
Molybdoenzyme molybdenum cofactor => Guanylyl molybdenum cofactor. Molybdoenzyme molybdenum cofactor + GTP <=> Guanylyl molybdenum cofactor + Diphosphate (R11581, EC 2.7.7.77). Catalysed by molybdenum cofactor guanylyltransferase: FCF25_02305.
5-Phospho-alpha-D-ribose 1-diphosphate + 4-Hydroxybenzoate => 4-(beta-D-Ribofuranosyl)phenol 5'-phosphate. 5-Phospho-alpha-D-ribose 1-diphosphate + 4-Hydroxybenzoate <=> 4-(beta-D-Ribofuranosyl)phenol 5'-phosphate + CO2 + Diphosphate (R11102, EC 2.4.2.54). Catalysed by beta-ribofuranosylaminobenzene 5'-phosphate synthase: FCF25_02680.

## Modules complete in this genome
Molybdenum cofactor biosynthesis, GTP => molybdenum cofactor (M00880)
